EMBL GEMs Marinobacterium stanieri DSM 7027, a genome-scale metabolic model of Marinobacterium stanieri DSM 7027: subsystems with one or two reactions
The model file names no subsystems; reactions are grouped by the subsystem or pathway that their identifiers have in BiGG, VMH, KEGG or MetaCyc, so a group may be only a fragment of its pathway.

1 2 Propanediol Catabolism
- (R)-Propane-1,2-diol => H2O + Propanal in the cytosol. R Propane 1 2 diol dehydratase, no gene assigned.

Benzoate degradation
- CoA + 3-Oxoadipyl-CoA => Acetyl-CoA + Succinyl-CoA in the cytosol. 3-oxoadipyl-CoA thiolase (EC 2.3.1.174), encoded by WP_010324053.1 or WP_010325149.1.

Urea cycle and metabolism of amino groups
- 4-Aminobutanal + H2O + NADP+ => 4-Aminobutanoate + 2 H+ + NADPH in the cytosol. 4-Aminobutyraldehyde:NAD+ oxidoreductase (EC 1.2.1.3), encoded by WP_076463172.1.

Aminosugars metabolism
- N-Acetyl-D-glucosamine 6-phosphate <=> N-Acetyl-D-glucosamine 1-phosphate in the cytosol. Phosphoacetylglucosamine mutase (EC 5.4.2.3), no gene assigned.

Propanoate metabolism
- ATP + CoA + Propionate (n-C3:0) => AMP + Propanoyl-CoA + Diphosphate in the cytosol. Acetyl-CoA synthase (propionate) (EC 6.2.1.17), encoded by WP_076460548.1 or WP_076463699.1.
- CoA + NAD+ + (S)-Methylmalonate semialdehyde => CO2 + NADH + Propanoyl-CoA in the cytosol. (S)-Methylmalonate semialdehyde:NAD+ oxidoreductase (CoA-propanoylating) (EC 1.2.1.27), encoded by WP_010321665.1 or WP_010325088.1.

Alternate Carbon, Butanediol Metabolism
- CoA + NAD+ + R Acetoin => Acetaldehyde + Acetyl-CoA + H+ + NADH in the cytosol. Acetoin dehydrogenase, encoded by WP_076460779.1 and WP_076461302.1 and WP_076463997.1 and WP_083702910.1.

Nucleotides and nucleic acids
- ATP + Deoxycytidine => ADP + DCMP + H+ in the cytosol. Deoxycytidine kinase (EC 2.7.1.145, 2.7.1.213, 2.7.1.74), no gene assigned.
- 2 H2O + O2 + Urate => Allantoin + CO2 + Hydrogen peroxide in the cytosol. Uricase (EC 1.7.3.3), encoded by WP_076460750.1 or WP_076460753.1.

Transport of unknown mechanism
- Acetamide [extracellular space] <=> Acetamide [cytosol]. Acetamide transport, extracellular, no gene assigned.

Coenzymes and prosthetic groups
- 5-amino-1-(5-phospho-D-ribosyl)imidazole + H2O => 4-Amino-5-hydroxymethyl-2-methylpyrimidine + Glycolaldehyde + 0.5 O2 + Phosphate in the cytosol. 4 amino 5 hydroxymethyl 2 methylpyrimidine synthetase, no gene assigned.

Stickland Reaction
- 2-Oxoglutarate + D-Alanine <=> D-Glutamate + Pyruvate in the cytosol. D-alanine transaminase (EC 2.6.1.21), encoded by WP_010321766.1.

Glycerolipid metabolism
- D-Glyceraldehyde + H+ + NADPH => Glycerol + NADP+ in the cytosol. Alcohol dehydrogenase  glycerol  NADP (EC 1.1.1.72), encoded by WP_010321574.1.
- D-Glyceraldehyde + H2O + NAD+ => (R)-Glycerate + 2 H+ + NADH in the cytosol. D-Glyceraldehyde dehydrogenase (EC 1.2.1.3), encoded by WP_076463123.1 or WP_076463172.1.

Redox Metabolism
- Formaldehyde + H2O + NAD+ => Formate + 2 H+ + NADH in the cytosol. Aldehyde dehydrogenase  formaldehyde  NAD (EC 1.2.1.46), encoded by WP_076463123.1.

Purine metabolism
- Allantoin [extracellular space] + H+ [extracellular space] <=> Allantoin [cytosol] + H+ [cytosol]. Allantoin transport in via proton symport, encoded by WP_010322135.1.
- ATP + Deoxyguanosine => ADP + DGMP + H+ in the cytosol. Deoxyguanosine kinase (EC 2.7.1.113, 2.7.1.145, 2.7.1.74), no gene assigned.

Phenylalanine, tyrosine and tryptophan biosynthesis
- Chorismate + Ammonium => Anthranilate + H+ + H2O + Pyruvate in the cytosol. Anthranilate synthase 2 (EC 4.1.3.27), encoded by WP_076463167.1 and WP_076463168.1.

beta-Alanine metabolism
- Beta-Alanine + Pyruvate <=> L-Alanine + Malonate semialdehyde in the cytosol. B alanine pyruvate aminotransferase (EC 2.6.1.18), no gene assigned.

Alternate Carbon and Nitrogen source, Amines and Polyamines Metabolism
- Betaine aldehyde + H2O + NADP+ => Glycine betaine + 2 H+ + NADPH in the cytosol. Betaine-aldehyde dehydrogenase (EC 1.2.1.8), encoded by WP_076459934.1 or WP_076463123.1.
- H2O + Choline sulfate => Choline + H+ + Sulfate in the cytosol. CHOLINE-SULFATASE-RXN (EC 3.1.6.6), encoded by WP_076466455.1.

Butanoate metabolism
- NAD+ + R R 2 3 Butanediol <=> H+ + NADH + R Acetoin in the cytosol. R R  butanediol dehydrogenase (EC 1.1.1.4), encoded by WP_076461304.1.
- CO2 + H2O <=> H+ + Bicarbonate in the cytosol. HCO3 equilibration reaction (EC 4.2.1.1), encoded by WP_010323478.1 (can also be spontaneous).

Transport, ABC system
- ATP [cytosol] + H2O [cytosol] + Choline sulfate [periplasm] => ADP [cytosol] + H+ [cytosol] + Phosphate [cytosol] + Choline sulfate [cytosol]. Choline sulfate ABC transporter, encoded by (WP_010323720.1 and WP_010323721.1 and WP_010323723.1) or (WP_010323721.1 and WP_010323723.1 and WP_076461929.1).

Pyrimidine metabolism
- CTP + H+ + H2O => Ammonium + UTP in the cytosol. DCTP deaminase (EC 3.5.4.13), encoded by WP_010325409.1.
- ITP + Uridine => H+ + IDP + UMP in the cytosol. Uridine kinase (ITP:Uridine) (EC 2.7.1.48), no gene assigned.

Phenylacetyl-CoA pathway
- CoA + 2 H2O + 1,2-Dihydroxy-1,2-dihydrophenylacetyl-CoA => (3S)-3-Hydroxyadipyl-CoA + Acetyl-CoA + H+ + H2 in the cytosol. 1,2-Dihydroxy-1,2-dihydrophenylacetyl-CoA Hydratase/Isomerase/Ketothiolase complex, encoded by (WP_010324053.1 and WP_076461284.1 and WP_076462269.1) or (WP_010324053.1 and WP_076462403.1 and WP_076463759.1).

Riboflavin metabolism
- GTP + 3 H2O => Formate + 2 H+ + Diphosphate + 2 5 Diamino 6 hydroxy 4 5 phosphoribosylamino pyrimidine in the cytosol. GTP cyclohydrolase II, encoded by WP_010323454.1 or WP_010323459.1.
- H+ + H2O + 2 5 Diamino 6 hydroxy 4 5 phosphoribosylamino pyrimidine => 5-Amino-6-(5'-phosphoribosylamino)uracil + Ammonium in the cytosol. Diaminohydroxyphosphoribosylaminopyrimidine deaminase, encoded by WP_083703143.1.

Methane metabolism
- Formate + NAD+ => CO2 + NADH in the cytosol. Formate dehydrogenase (EC 1.2.1.2), encoded by WP_076460041.1 and WP_076464778.1.

Iron uptake and metabolism
- 2 Flavodoxin semi oxidized + NADPH => 2 Flavodoxin reduced + H+ + NADP+ in the cytosol. Flavodoxin reductase (NADPH), encoded by WP_076463235.1 and WP_076463976.1.

Galactose metabolism
- H2O + Tryptophanyl-beta-D-glucuronide => D-Glucuronate + H+ + L-Tryptophan in the cytosol. Beta-glucuronidase (tryptophanyl), no gene assigned.
- L-Tryptophan + UDP-D-glucuronate <=> UDP + Tryptophanyl-beta-D-glucuronide in the cytosol. Glucuronosyltransferase (tryptophanyl), no gene assigned.

Calvin cycle/Pentose phosphate pathway
- (R)-S-Lactoylglutathione <=> Reduced glutathione + Methylglyoxal in the cytosol. Glyoxalase I; Ni-dependent (EC 4.4.1.5), no gene assigned.

Glutathione metabolism
- 2 Reduced glutathione + Hydrogen peroxide => Oxidized glutathione + 2 H2O in the cytosol. Glutathione peridoxase (EC 1.11.1.9), encoded by WP_076465916.1.

Terpenoid backbone biosynthesis
- Hydroxymethylglutaryl CoA => Acetoacetate + Acetyl-CoA in the cytosol. Hydroxymethylglutaryl-CoA lyase (EC 4.1.3.4), encoded by WP_076463731.1 or WP_076465372.1.

Channel-type facilitator
- Potassium [cytosol] + H+ [extracellular space] => H+ [cytosol] + Potassium [extracellular space]. Potassium transport out via proton antiport, encoded by WP_010322297.1 or WP_076466436.1 or WP_076466437.1 or WP_076466439.1 or WP_076466440.1.

Anaplerotic Pathway
- Menaquinol 8 + 2 Pyruvate + Dihydrolipoyl carrier protein LarG <=> 2 D-Lactate + Menaquinone 8 + Lipoyl carrier protein LarG in the cytosol. Lactate dehydrogenase, no gene assigned.

Fructose and mannose metabolism
- GTP + H+ + D-Mannose 1-phosphate => GDP-D-mannose + Diphosphate in the cytosol. Mannose 1 phosphate guanylyltransferase (EC 2.7.7.13), encoded by WP_076461167.1.

Nucleotide Metabolism
- H+ + H2O + 5-Methylcytosine <=> Ammonium + Thymine in the cytosol. 5-Methylcytosine aminohydrolase (EC 3.5.4.1), encoded by WP_076460261.1.

Photosynthesis
- H+ + NADPH + 0.5 O2 => H2O + NADP+ in the cytosol. Mehler reaction (EC 1.6.3.2), encoded by WP_076462811.1.

Other
- H+ + Ammonia <=> Ammonium in the cytosol. Ammomnium proton dissociation, spontaneous (no gene).

Biomass and maintenance functions
- ATP + H2O => ADP + H+ + Phosphate in the cytosol. Nucleoside-triphosphatase (ATP) (EC 3.6.4.9), encoded by WP_010323425.1 or WP_076463224.1 or WP_076466392.1.
- ATP + H2O => ADP + H+ + Phosphate in the cytosol. ATP maintenance requirement (EC 3.6.1.15, 3.6.1.3, 3.6.1.5), spontaneous (no gene).

Gluconeogenesis
- H+ + Pyruvate + Lipoamide => CO2 + S-Acetyldihydrolipoamide in the cytosol. Pyruvate dehydrogenase (lipoamide) (EC 1.2.4.1), encoded by WP_076460222.1.
- CoA + S-Acetyldihydrolipoamide <=> Acetyl-CoA + Dihydrolipoamide in the cytosol. Pyruvate dehydrogenase (dihydrolipoamide) reversible (EC 2.3.1.12), encoded by WP_076460221.1.

Phenylalanine metabolism
- H2 + O2 + Phenylacetyl-CoA => 1,2-Dihydroxy-1,2-dihydrophenylacetyl-CoA in the cytosol. Phenylacetyl-CoA oxygenase/reductase, encoded by (WP_010325399.1 and WP_010325400.1 and WP_010325401.1 and WP_076460885.1 and WP_076461551.1) or (WP_010325399.1 and WP_010325400.1 and WP_010325401.1 and WP_076461549.1 and WP_076461551.1).

Respiration
- ATP + Diphosphate => ADP + Inorganic triphosphate in the cytosol. Polyphosphate kinase, encoded by WP_010322845.1 or WP_076462939.1.
- ATP + Phosphate => ADP + Diphosphate in the cytosol. Polyphosphate kinase, encoded by WP_010322845.1.

Vitamin B6 metabolism
- O2 + Pyridoxine => Hydrogen peroxide + Pyridoxal in the cytosol. Pyridoxine oxidase (EC 1.4.3.5), encoded by WP_076463298.1.

Pyridoxine Metabolism
- 2 Hydrogen peroxide + Pyridoxamine => 2 H2O + Ammonium + 0.5 O2 + Pyridoxal in the cytosol. Pyridoxal oxidase (EC 1.4.3.5), encoded by WP_076463298.1.

Alanine, aspartate and glutamate metabolism
- Pyruvate + L-Serine <=> L-Alanine + Hydroxypyruvate in the cytosol. Serine-pyruvate aminotransferase (EC 2.6.1.51), encoded by WP_076462377.1.

Oxidoreduction of electron transfer metabolites
- H+ + NADPH + Succinyl-CoA <=> CoA + NADP+ + Succinic semialdehyde in the cytosol. Succinyl-coA reductase (NADPH) (EC 1.2.1.76), encoded by WP_076460160.1.

SUCC transport
- ATP [cytosol] + H2O [cytosol] + Succinate [extracellular space] => ADP [cytosol] + H+ [cytosol] + Phosphate [cytosol] + Succinate [cytosol]. Succinate transport via ABC system, encoded by WP_076464579.1.

Lipopolysaccharide biosynthesis
- DTDP-L-rhamnose + NADP+ <=> DTDP-4-dehydro-6-deoxy-L-mannose + H+ + NADPH in the cytosol. DTDP-4-dehydrorhamnose reductase (EC 1.1.1.133), encoded by WP_076464891.1.

Cofactor and Prosthetic Group Metabolism
- Hydrogen peroxide + Reduced thioredoxin => 2 H2O + Oxidized thioredoxin in the cytosol. Hydrogen peroxide reductase (thioredoxin) (EC 1.11.1.16), encoded by WP_010321553.1 and WP_010325495.1.

ATP-driven transport
- ATP [cytosol] + H2O [cytosol] + L-Threonine [extracellular space] => ADP [cytosol] + H+ [cytosol] + Phosphate [cytosol] + L-Threonine [cytosol]. L-threonine transport via ABC system, encoded by WP_010322639.1 and WP_010322640.1 and WP_010322643.1 and WP_076463384.1 and WP_076463386.1.

Thiamine metabolism
- H2O + Thiamin => 4-Amino-5-hydroxymethyl-2-methylpyrimidine + 4-Methyl-5-(2-hydroxyethyl)-thiazole + H+ in the cytosol. Thiaminase (EC 3.5.99.2), encoded by WP_083703165.1.

Tryptophan metabolism
- 2-Oxoglutarate + L-Tryptophan <=> L-Glutamate + Indolepyruvate in the cytosol. Tryptophan transaminase (EC 2.6.1.27), encoded by WP_010324114.1 or WP_076461923.1 or WP_076462689.1 or WP_076464536.1 or WP_083702935.1.

Aminosugar metabolism
- H2O + UDP-N-acetyl-D-glucosamine => N-Acetyl-D-mannosamine + H+ + UDP in the cytosol. UDP-N-acetyl-D-glucosamine 2-epimerase (Hydrolysis) (EC 5.1.3.7), encoded by WP_076462767.1.

UREA CYCLE
- 2 H+ + H2O + Urea => CO2 + 2 Ammonium in the cytosol. Urease (EC 3.5.1.5), encoded by (WP_010321963.1 and WP_076460016.1 and WP_076460018.1) or (WP_010321963.1 and WP_010321968.1 and WP_076460014.1 and WP_076460016.1 and WP_076460018.1 and WP_076460020.1 and WP_083702878.1).